DTDP-L-rhamnose biosynthesis in Paenibacillus typhae

Class: Carbohydrate biosynthesis. Proteins placed by automatic annotation (unreviewed entries).

Member: dTDP-4-dehydrorhamnose 3,5-epimerase (EC 5.1.3.13). Genes: SAMN05216192_108171 (A0A1G8NKU6)
  dTDP-4-dehydro-6-deoxy-alpha-D-glucose = dTDP-4-dehydro-beta-L-rhamnose [RHEA:16969]
Other members. Genes: SAMN05216192_108173 (A0A1G8NLD0), SAMN05216192_113111 (A0A1G8S206)
